Glycine, serine and threonine metabolism - Mycoplasma leachii PG50
KEGG pathway mlc00260
Organism: Mycoplasma leachii PG50 (Prokaryotes > Bacteria > Mycoplasmatota > Mycoplasma)
Genes are placed on KEGG's reference pathway by orthology. The organism may not use every step.
Class: Metabolism > Amino acid metabolism

[Reactions]
* Glycine <=> L-Serine. 5,10-Methylenetetrahydrofolate + Glycine + H2O <=> Tetrahydrofolate + L-Serine (R00945, EC 2.1.2.1). Catalysed by glycine hydroxymethyltransferase: glyA (MSB_A0124).
* L-Serine => Pyruvate. L-Serine <=> Pyruvate + Ammonia (R00220, EC 4.3.1.19). Catalysed by threonine dehydratase: ilvA (MSB_A0170).
* Dihydrolipoylprotein => Lipoylprotein. Dihydrolipoylprotein + NAD+ <=> Lipoylprotein + NADH + H+ (R03815, EC 1.8.1.4). Catalysed by dihydrolipoyl dehydrogenase: MSB_A0443, lpdA (MSB_A0276).
* L-Threonine => 2-Oxobutanoate. L-Threonine <=> 2-Oxobutanoate + Ammonia (R00996, EC 4.3.1.19). Catalysed by threonine dehydratase: ilvA.
* 2-Phospho-D-glycerate <=> 3-Phospho-D-glycerate (R01518, EC 5.4.2.12). Catalysed by 2,3-bisphosphoglycerate-independent phosphoglycerate mutase: gpmI (MSB_A0783).
